7-cyano-7-deazaguanine biosynthesis in Natronorubrum aibiense

Class: Purine metabolism. Proteins placed by automatic annotation (unreviewed entries).

Member: 7-carboxy-7-deazaguanine synthase (EC 4.3.99.3). Genes: queE (GCU68_12820, A0A5P9P5Z2)
  6-carboxy-5,6,7,8-tetrahydropterin + H(+) = 7-carboxy-7-carbaguanine + NH4(+) [RHEA:27974]
Member: 7-cyano-7-deazaguanine synthase (EC 6.3.4.20). Genes: queC (GCU68_12825, A0A5P9P5E9)
  7-carboxy-7-carbaguanine + NH4(+) + 2 ATP = 7-cyano-7-carbaguanine + 2 AMP + 2 diphosphate + 2 H(+) [RHEA:27982]
